# Protein translocation > mitochondrion > inner mitochondrion membrane TIM translocation system

Organism: Trifolium pratense
Source: MapMan bin assignment (PLAZA 5.0)

Protein translocation > mitochondrion > inner mitochondrion membrane TIM translocation system > component Pam16 (2):
TPR.G26505, TPR.G28010

Protein translocation > mitochondrion > inner mitochondrion membrane TIM translocation system > component Pam18 (2):
TPR.G4798, TPR.G30249

Protein translocation > mitochondrion > inner mitochondrion membrane TIM translocation system > component Tim44 (1):
TPR.G5025

Protein translocation > mitochondrion > inner mitochondrion membrane TIM translocation system > component Tim17 (5):
- TPR.G38349
- TPR.G360
- TPR.G21384
- TPR.G29399
- TPR.G21378

Protein translocation > mitochondrion > inner mitochondrion membrane TIM translocation system > component Tim23 (3):
- TPR.G30943
- TPR.G6543
- TPR.G9783

Protein translocation > mitochondrion > inner mitochondrion membrane TIM translocation system > component Tim21 (1):
TPR.G8872

Protein translocation > mitochondrion > inner mitochondrion membrane TIM translocation system > phosphatase component Tim50 (1):
TPR.G8583

Protein translocation > mitochondrion > inner mitochondrion membrane TIM translocation system > component B14-7 (1):
TPR.G13232

Identifier: 23.2.3
Parent bin: Protein translocation > mitochondrion
Child terms with annotated genes: Protein translocation > mitochondrion > inner mitochondrion membrane TIM translocation system > component Pam16 (2); Protein translocation > mitochondrion > inner mitochondrion membrane TIM translocation system > component Pam18 (2); Protein translocation > mitochondrion > inner mitochondrion membrane TIM translocation system > component Tim44 (1); Protein translocation > mitochondrion > inner mitochondrion membrane TIM translocation system > component Tim17 (5); Protein translocation > mitochondrion > inner mitochondrion membrane TIM translocation system > component Tim23 (3); Protein translocation > mitochondrion > inner mitochondrion membrane TIM translocation system > component Tim21 (1); Protein translocation > mitochondrion > inner mitochondrion membrane TIM translocation system > phosphatase component Tim50 (1); Protein translocation > mitochondrion > inner mitochondrion membrane TIM translocation system > component B14-7 (1)
